A KEGG organism pathway
Organism: Aeromonas oralensis (Prokaryotes > Bacteria > other Gammaproteobacteria > Aeromonas)
Derived from the reference map by orthology, which does not show that the pathway is active here.
Only part of this genome's gene assignments is listed here.

## Reactions
  Tetrahydrofolate <=> 5,10-Methylenetetrahydrofolate. 5,10-Methylenetetrahydrofolate + Glycine + H2O <=> Tetrahydrofolate + L-Serine (R00945, EC 2.1.2.1). Catalysed by glycine hydroxymethyltransferase: glyA (ACPDZI_17130).
  L-Methionine => S-Adenosyl-L-methionine. Orthophosphate + Diphosphate + S-Adenosyl-L-methionine <=> ATP + L-Methionine + H2O (R00177, EC 2.5.1.6). Catalysed by S-adenosylmethionine synthetase: metK (ACPDZI_16030).
  Tetrahydrofolate <=> 5,10-Methylenetetrahydrofolate. [Protein]-S8-aminomethyldihydrolipoyllysine + Tetrahydrofolate <=> Dihydrolipoylprotein + 5,10-Methylenetetrahydrofolate + Ammonia (R04125, EC 2.1.2.10). Catalysed by glycine cleavage system T protein (aminomethyltransferase): gcvT (ACPDZI_08620).
  Dihydrofolate <=> Tetrahydrofolate. Tetrahydrofolate + NAD+ <=> Dihydrofolate + NADH + H+ (R00936, EC 1.5.1.3). Catalysed by dihydrofolate reductase: folA (ACPDZI_17355).
  Dihydrofolate <=> Tetrahydrofolate. Tetrahydrofolate + NADP+ <=> Dihydrofolate + NADPH + H+ (R00939, EC 1.5.1.3). Catalysed by dihydrofolate reductase: folA.
  5,10-Methylenetetrahydrofolate => 5-Methyltetrahydrofolate. 5-Methyltetrahydrofolate + NAD+ <=> 5,10-Methylenetetrahydrofolate + NADH + H+ (R07168, EC 1.5.1.54). Catalysed by methylenetetrahydrofolate reductase (NADH): metF (ACPDZI_20590).
  5,10-Methenyltetrahydrofolate => Folinic acid. Folinic acid <=> 5,10-Methenyltetrahydrofolate + H2O (R02300, EC 2.1.2.10). Catalysed by glycine cleavage system T protein (aminomethyltransferase): gcvT.
  5,10-Methenyltetrahydrofolate => Tetrahydrofolate. 5'-Phosphoribosylglycinamide + 5,10-Methenyltetrahydrofolate + H2O <=> 5'-Phosphoribosyl-N-formylglycinamide + Tetrahydrofolate (R04326, EC 2.1.2.2). Catalysed by phosphoribosylglycinamide formyltransferase 1: purN (ACPDZI_07645).
  10-Formyltetrahydrofolate => Tetrahydrofolate. 10-Formyltetrahydrofolate + H2O <=> Formate + Tetrahydrofolate (R00944, EC 3.5.1.10). Catalysed by formyltetrahydrofolate deformylase: purU (ACPDZI_06290).
  10-Formyltetrahydrofolate <=> Tetrahydrofolate. 10-Formyltetrahydrofolate + 5'-Phosphoribosylglycinamide <=> Tetrahydrofolate + 5'-Phosphoribosyl-N-formylglycinamide (R04325, EC 2.1.2.2). Catalysed by phosphoribosylglycinamide formyltransferase 1: purN.
  10-Formyltetrahydrofolate <=> Tetrahydrofolate. 10-Formyltetrahydrofolate + 1-(5'-Phosphoribosyl)-5-amino-4-imidazolecarboxamide <=> Tetrahydrofolate + 1-(5'-Phosphoribosyl)-5-formamido-4-imidazolecarboxamide (R04560, EC 2.1.2.3). Catalysed by phosphoribosylaminoimidazolecarboxamide formyltransferase / IMP cyclohydrolase: purH (ACPDZI_04005).
  Folate => Tetrahydrofolate. Tetrahydrofolate + 2 NAD+ <=> Folate + 2 NADH + 2 H+ (R00937, EC 1.5.1.3). Catalysed by dihydrofolate reductase: folA.
  Folate => Tetrahydrofolate. Tetrahydrofolate + 2 NADP+ <=> Folate + 2 NADPH + 2 H+ (R00940, EC 1.5.1.3). Catalysed by dihydrofolate reductase: folA.
  Folate <=> Dihydrofolate. Dihydrofolate + NAD+ <=> Folate + NADH + H+ (R02235, EC 1.5.1.3). Catalysed by dihydrofolate reductase: folA.
  Folate <=> Dihydrofolate. Dihydrofolate + NADP+ <=> Folate + NADPH + H+ (R02236, EC 1.5.1.3). Catalysed by dihydrofolate reductase: folA.

## Other genes on the map
  gcvP (ACPDZI_08630): glycine cleavage system P protein (glycine dehydrogenase) [K00281; EC 1.4.4.2]
  lpdA (ACPDZI_19900): dihydrolipoyl dehydrogenase [K00382; EC 1.8.1.4]
  gcvH (ACPDZI_08625): glycine cleavage system H protein [K02437]

The pathway described above: One carbon pool by folate - Aeromonas oralensis
KEGG pathway aoj00670
Class: Metabolism > Metabolism of cofactors and vitamins

## Modules complete in this genome
  Glycine cleavage system (M00621)
